Organism: Paenibacillus psychroresistens. Proteins placed by automatic annotation (unreviewed entries).

Member: ribonucleoside-diphosphate reductase (EC 1.17.4.1). Genes: nrdE (EHS13_14200, A0A6B8RK14), nrdF (EHS13_14205, A0A6B8RK63), EHS13_25465 (A0A6B8RNS2), EHS13_25460 (A0A6B8RNT8)
  a 2'-deoxyribonucleoside 5'-diphosphate + [thioredoxin]-disulfide + H2O = a ribonucleoside 5'-diphosphate + [thioredoxin]-dithiol [RHEA:23252]

Pathway: DNA replication (genetic information processing) in Paenibacillus psychroresistens.
